Xylan degradation in Natrinema zhouii

Class: Glycan degradation. Proteins placed by automatic annotation (unreviewed entries).

Other members. Genes: HYG81_04040 (A0A7D6CQV4)
